Lipoprotein biosynthesis (diacylglyceryl transfer) in Copranaerobaculum intestinale

Class: Protein modification. Proteins placed by automatic annotation (unreviewed entries).

Member: phosphatidylglycerol--prolipoprotein diacylglyceryl transferase (EC 2.5.1.145). Genes: lgt (GSF08_02415, A0A6N8U4B0)
  L-cysteinyl-[prolipoprotein] + a 1,2-diacyl-sn-glycero-3-phospho-(1'-sn-glycerol) = an S-1,2-diacyl-sn-glyceryl-L-cysteinyl-[prolipoprotein] + sn-glycerol 1-phosphate + H(+) [RHEA:56712]
